One subsystem of AGORA2 Barnesiella intestinihominis ERR2230085, a genome-scale metabolic model of Barnesiella intestinihominis ERR2230085, version 2.01: 30 reactions and 10 genes.

reaction | equation | compartment | EC | gene rule | PMID
3-deoxy-D-manno-octulosonic-acid 8-phosphate synthease, reversible | D-Arabinose 5-phosphate + Water + Phosphoenolpyruvate ⇌ 3-Deoxy-D-manno-octulosonate 8-phosphate + hydrogenphosphate | cytosol | 2.5.1.55 | ERR2230085.contigs.RAST.CDS.1012 | -
3-deoxy-manno-octulosonate-8-phosphatase | Water + 3-Deoxy-D-manno-octulosonate 8-phosphate → 3-Deoxy-D-manno-2-octulosonate + hydrogenphosphate | cytosol | 3.1.3.45 | ERR2230085.contigs.RAST.CDS.109 | -
3-deoxy-manno-octulosonate cytidylyltransferase | CTP + 3-Deoxy-D-manno-2-octulosonate → CMP-3-deoxy-D-manno-octulosonate + Diphosphate | cytosol | 2.7.7.38 | ERR2230085.contigs.RAST.CDS.305 | -
3-deoxy-D-manno-octulosonic acid transferase | CMP-3-deoxy-D-manno-octulosonate + KDO-lipid IV(A) ⇌ CMP + proton + KDO(2)-lipid IV(A) | cytosol | 2.4.99.13 | ERR2230085.contigs.RAST.CDS.906 | -
Endotoxin Synthesis (lauroyl transferase) | Dodecanoyl-ACP (n-C12:0ACP) + KDO(2)-lipid IV(A) → acyl carrier protein + KDO(2)-lipid IV(A) with laurate | cytosol | 2.3.1.- | ERR2230085.contigs.RAST.CDS.1156 | -
Endotoxin Synthesis (myristoyl transferase) | KDO(2)-lipid IV(A) with laurate + Myristoyl-ACP (n-C14:0ACP) → acyl carrier protein + KDO(2)-lipid (A) | cytosol | 2.3.1.- | - | -
heptosyltransferase I (LPS core synthesis) | ADP-L-glycero-D-manno-heptose + KDO(2)-lipid (A) → ADP + proton + heptosyl-kdo2-lipidA | cytosol | 2.4.1.- | - | -
heptosyltransferase II (LPS core synthesis) | ADP-L-glycero-D-manno-heptose + heptosyl-kdo2-lipidA → ADP + proton + heptosyl-heptosyl-kdo2-lipidA | cytosol | 2.4.1.- | - | -
LPS heptose kinase I (LPS core synthesis) | ATP + heptosyl-heptosyl-kdo2-lipidA → ADP + proton + phospho-heptosyl-heptosyl-kdo2-lipidA | cytosol | 2.7.1.166 | - | -
heptosyltransferase III (LPS core synthesis) | ADP-L-glycero-D-manno-heptose + phospho-heptosyl-heptosyl-kdo2-lipidA → ADP + proton + heptosyl-phospho-heptosyl-heptosyl-kdo2-lipidA | cytosol | 2.4.1.- | - | -
LPS heptose kinase II (LPS core synthesis) | ATP + heptosyl-phospho-heptosyl-heptosyl-kdo2-lipidA → ADP + proton + phospho-heptosyl-phospho-heptosyl-heptosyl-kdo2-lipidA | cytosol | 2.7.1.167 | - | -
3-deoxy-D-manno-octulosonic acid transferase III (LPS core biosynthesis) | CMP-3-deoxy-D-manno-octulosonate + phospho-heptosyl-phospho-heptosyl-heptosyl-kdo2-lipidA → CMP + proton + kdo-phospho-heptosyl-phospho-heptosyl-heptosyl-kdo2-lipidA | cytosol | 2.4.99.12 | - | -
rhamnosyltransferase I (LPS core biosynthesis) | dTDP-L-rhamnose + kdo-phospho-heptosyl-phospho-heptosyl-heptosyl-kdo2-lipidA → dTDP + proton + inner core oligosaccharide lipid A (E coli) | cytosol | 2.4.1.- | - | -
glucosyltransferase I (LPS core synthesis) | inner core oligosaccharide lipid A (E coli) + UDPglucose → glucosyl-inner core oligosaccharide lipid A + proton + UDP | cytosol | 2.4.1.- | - | -
galactosyltransferase I (LPS core synthesis) | glucosyl-inner core oligosaccharide lipid A + UDPglucose → galactosyl-glucosyl-inner core oligosaccharide lipid A + proton + UDP | cytosol | 2.4.1.- | - | -
glucosyltransferase II (LPS core synthesis) | galactosyl-glucosyl-inner core oligosaccharide lipid A + UDPglucose → glucosyl-galactosyl-glucosyl-inner core oligosaccharide lipid A + proton + UDP | cytosol | 2.4.1.- | - | -
glucosyltransferase III (LPS core synthesis) | glucosyl-galactosyl-glucosyl-inner core oligosaccharide lipid A + UDPglucose → glucosyl-glucosyl-galactosyl-glucosyl-inner core oligosaccharide lipid A + proton + UDP | cytosol | 2.4.1.- | - | -
heptosyltransferase IV (LPS core synthesis) | ADP-L-glycero-D-manno-heptose + glucosyl-glucosyl-galactosyl-glucosyl-inner core oligosaccharide lipid A → ADP + core oligosaccharide lipid A + proton | cytosol | 2.4.1.56 | - | -
3-deoxy-D-manno-octulosonic acid transferase | CMP-3-deoxy-D-manno-octulosonate + 2,3,23-Tetrakis(beta-hydroxymyristoyl)-D-glucosaminyl-1,6-beta-D-glucosamine 1,4-bisphosphate → CMP + proton + KDO-lipid IV(A) | cytosol | 2.4.99.12 | ERR2230085.contigs.RAST.CDS.906 | -
sedoheptulose 7-phosphate isomerase (reversible) | Sedoheptulose 7-phosphate ⇌ D-Glycero-D-manno-heptose 7-phosphate | cytosol | 5.3.1.- | - | -
D-glycero-D-manno-heptose 7-phosphate kinase | ATP + D-Glycero-D-manno-heptose 7-phosphate → ADP + D-Glycero-D-manno-heptose 1,7-bisphosphate + proton | cytosol | 2.7.1.167, 2.7.7.70 | - | -
D-glycero-D-manno-heptose 1,7-bisphosphate phosphatase | D-Glycero-D-manno-heptose 1,7-bisphosphate + Water → D-Glycero-D-manno-heptose 1-phosphate + hydrogenphosphate | cytosol | 3.1.3.82, 3.1.3.83 | - | -
D-glycero-D-manno-hepose 1-phosphate adenyltransferase | ATP + D-Glycero-D-manno-heptose 1-phosphate + proton → ADP-D-glycero-D-manno-heptose + Diphosphate | cytosol | 2.7.1.167, 2.7.7.70 | - | -
ADP-D-glycero-D-manno-heptose epimerase | ADP-D-glycero-D-manno-heptose → ADP-L-glycero-D-manno-heptose | cytosol | 5.1.3.20 | - | -
dTDP-4-dehydrorhamnose reductase, reversible | dTDP-4-dehydro-6-deoxy-L-mannose(2-) + proton + Nicotinamide adenine dinucleotide phosphate - reduced ⇌ dTDP-L-rhamnose + Nicotinamide adenine dinucleotide phosphate | cytosol | 1.1.1.133 | ERR2230085.contigs.RAST.CDS.1976 | -
UDP-3-O-acetylglucosamine deacetylase | Water + UDP-3-O-(3-hydroxytetradecanoyl)-N-acetylglucosamine → Acetate + UDP-3-O-(3-hydroxytetradecanoyl)-D-glucosamine | cytosol | 3.5.1.108 | - | -
UDP-3-O-(3-hydroxymyristoyl)glucosamine acyltransferase | (R)-3-Hydroxytetradecanoyl-[acyl-carrier protein] + UDP-3-O-(3-hydroxytetradecanoyl)-D-glucosamine → acyl carrier protein + proton + UDP-2,3-bis(3-hydroxytetradecanoyl)glucosamine | cytosol | 2.3.1.191 | ERR2230085.contigs.RAST.CDS.2594 | -
Lipid A disaccaride synthase | 2,3-Bis(3-hydroxytetradecanoyl)-beta-D-glucosaminyl 1-phosphate + UDP-2,3-bis(3-hydroxytetradecanoyl)glucosamine → proton + Lipid A Disaccharide + UDP | cytosol | 2.4.1.182 | ERR2230085.contigs.RAST.CDS.1271 | -
Tetraacyldisaccharide 4kinase | ATP + Lipid A Disaccharide → ADP + proton + 2,3,23-Tetrakis(beta-hydroxymyristoyl)-D-glucosaminyl-1,6-beta-D-glucosamine 1,4-bisphosphate | cytosol | 2.7.1.130 | ERR2230085.contigs.RAST.CDS.2161 | -
UDP-sugar hydrolase | Water + UDP-2,3-bis(3-hydroxytetradecanoyl)glucosamine → 2 proton + 2,3-Bis(3-hydroxytetradecanoyl)-beta-D-glucosaminyl 1-phosphate + UMP | cytosol | 3.6.1.45 | ERR2230085.contigs.RAST.CDS.1001 | -

Subsystem: Lipopolysaccharide biosynthesis